CDP-diacylglycerol biosynthesis in Decorospora gaudefroyi

Class: Phospholipid metabolism. Proteins placed by automatic annotation (unreviewed entries).

Sub-pathway: CDP-diacylglycerol from sn-glycerol 3-phosphate
Step 3 of 3: phosphatidate cytidylyltransferase (EC 2.7.7.41). Genes: BDW02DRAFT_636089 (A0A6A5KNW5)
  a 1,2-diacyl-sn-glycero-3-phosphate + CTP + H(+) = a CDP-1,2-diacyl-sn-glycerol + diphosphate [RHEA:16229]

Not placed at a step:
Other members. Genes: BDW02DRAFT_569747 (A0A6A5KH10)
